MapMan bin: Phytohormone action > cytokinin > transport > cytokinin transporter (ABCG14)
Species: Erigeron canadensis
Database: MapMan bin assignment (PLAZA 5.0)
Identifier: 11.4.4.1
Parent bin: Phytohormone action > cytokinin > transport

Genes assigned to this bin (4):
ECA233G5057, ECA246G3535, ECA234G1972, ECA246G1544
